Organism: Natronococcus amylolyticus DSM 10524. Proteins placed by automatic annotation (unreviewed entries).

Sub-pathway: NAD(+) from deamido-NAD(+) (ammonia route)
Step 1 of 1: NAD(+) synthase (EC 6.3.1.5). Genes: nadE (C491_05436, L9XDH6), C491_03285 (L9XEY4), nadE (C491_01736, L9XHR2)
  deamido-NAD(+) + NH4(+) + ATP = AMP + diphosphate + NAD(+) + H(+) [RHEA:21188]

Sub-pathway: NAD(+) from nicotinamide D-ribonucleotide
Step 1 of 1: nicotinamide-nucleotide adenylyltransferase (EC 2.7.7.1). Genes: C491_03725 (L9XI73)
  beta-nicotinamide D-ribonucleotide + ATP + H(+) = diphosphate + NAD(+) [RHEA:21360]

Sub-pathway: nicotinate D-ribonucleotide from nicotinate
Step 1 of 1: nicotinate phosphoribosyltransferase (EC 6.3.4.21). Genes: C491_19714 (L9WZ29)
  5-phospho-alpha-D-ribose 1-diphosphate + nicotinate + ATP + H2O = nicotinate beta-D-ribonucleotide + ADP + phosphate + diphosphate [RHEA:36163]

Sub-pathway: quinolinate from L-kynurenine
Step 2 of 3: kynureninase (EC 3.7.1.3). Genes: C491_09974 (L9X8P1)
  L-kynurenine + H2O = anthranilate + L-alanine + H(+) [RHEA:16813]
  3-hydroxy-L-kynurenine + H2O = 3-hydroxyanthranilate + L-alanine + H(+) [RHEA:25143]

Sub-pathway: quinolinate from iminoaspartate
Step 1 of 1: quinolinate synthase (EC 2.5.1.72). Genes: nadA (C491_05226, L9XGD5)
  iminosuccinate + dihydroxyacetone phosphate = quinolinate + phosphate + 2 H2O + H(+) [RHEA:25888]

Sub-pathway: nicotinate D-ribonucleotide from quinolinate
Step 1 of 1: nicotinate-nucleotide diphosphorylase (carboxylating) (EC 2.4.2.19). Genes: C491_05236 (L9XDD0)
  nicotinate beta-D-ribonucleotide + CO2 + diphosphate = quinolinate + 5-phospho-alpha-D-ribose 1-diphosphate + 2 H(+) [RHEA:12733]

Not placed at a step:
Other members. Genes: C491_05231 (L9XDF0), C491_05806 (L9XDR0)

Pathway: NAD(+) biosynthesis (cofactor biosynthesis) in Natronococcus amylolyticus DSM 10524.
